Organism: Homo sapiens

Predicted complexes listed under this subunit:
1. [this subunit], IFNG [hu.MAP3]
2. [this subunit], PRSS48, PDF [hu.MAP3]

Subunit: TRIM38